Lipid IV(A) biosynthesis in Flavobacterium sediminis

Class: Glycolipid biosynthesis. Proteins placed by automatic annotation (unreviewed entries).

Sub-pathway: lipid IV(A) from (3R)-3-hydroxytetradecanoyl-[acyl-carrier-protein] and UDP-N-acetyl-alpha-D-glucosamine
Step 2 of 6: UDP-3-O-acyl-N-acetylglucosamine deacetylase (EC 3.5.1.108); 3-hydroxyacyl-[acyl-carrier-protein] dehydratase (EC 4.2.1.59). Genes: fabZ (DI487_15100, A0A2U8QYA5)
  a UDP-3-O-[(3R)-3-hydroxyacyl]-N-acetyl-alpha-D-glucosamine + H2O = a UDP-3-O-[(3R)-3-hydroxyacyl]-alpha-D-glucosamine + acetate [RHEA:67816]
  a (3R)-hydroxyacyl-[ACP] = a (2E)-enoyl-[ACP] + H2O [RHEA:13097]
Step 6 of 6: tetraacyldisaccharide 4'-kinase (EC 2.7.1.130). Genes: lpxK (DI487_10900, A0A2U8QW71)
  a lipid A disaccharide + ATP = a lipid IVA + ADP + H(+) [RHEA:67840]
